Sphingomonas azotifigens ACR22
==============================

Carbohydrate-active enzymes of this genome, by CAZy family (locus or protein name [GenBank protein]).
Taxonomy ID: 330920
Lineage: cellular organisms; Bacteria; Pseudomonadati; Pseudomonadota; Alphaproteobacteria; Sphingomonadales; Sphingomonadaceae; Sphingomonas
Glycoside Hydrolases (GH) in 35 proteins; GlycosylTransferases (GT) in 47 proteins; Polysaccharide Lyases (PL) in 3 proteins; Carbohydrate Esterases (CE) in 4 proteins; Auxiliary Activitys (AA) in 1 proteins; Carbohydrate-Binding Modules (CBM) in 13 proteins

GH1 (1): HWQ50_29255 [QLD84003.1]
GH3 (2): HWQ50_12490 [QLD80693.1]; HWQ50_20015 [QLD82183.1]
GH13 (4): HWQ50_17785 [QLD81742.1]; HWQ50_17735 [QLD81732.1]; HWQ50_17600 (fragment) [QLD81705.1]; HWQ50_17790 [QLD81743.1]
GH17+GT2 (1): HWQ50_22975 [QLD82775.1]
GH18+CBM12 (1): HWQ50_16905 [QLD81566.1]
GH19 (3): HWQ50_05805 [QLD79379.1]; HWQ50_15455 [QLD81277.1]; HWQ50_13910 [QLD80973.1]
GH23 (3): HWQ50_08705 [QLD79949.1]; HWQ50_12415 [QLD80678.1]; HWQ50_13210 [QLD80837.1]
GH23+CBM50+CBM50+CBM50 (1): HWQ50_19540 [QLD82093.1]
GH24 (1): HWQ50_26580 [QLD83484.1]
GH37 (1): HWQ50_16320 [QLD81449.1]
GH39 (1): HWQ50_17225 [QLD81630.1]
GH50 (1): HWQ50_23595 [QLD82899.1]
GH73 (1): HWQ50_23395 [QLD82859.1]
GH77 (1): HWQ50_17730 [QLD81731.1]
GH102 (1): HWQ50_22680 [QLD82716.1]
GH103 (4): HWQ50_07475 [QLD79704.1]; HWQ50_07515 [QLD79712.1]; HWQ50_22935 [QLD82767.1]; HWQ50_26335 [QLD83435.1]
GH166+CE21 (1): HWQ50_12195 [QLD80635.1]
GH186 (1): HWQ50_00060 [QLD78239.1]
GHnc (3): HWQ50_17260 [QLD81637.1]; HWQ50_12705 [QLD80736.1]; HWQ50_07480 [QLD79705.1]
GT1 (1): HWQ50_10065 [QLD80221.1]
GT2 (11): HWQ50_00055 [QLD78238.1]; HWQ50_17245 [QLD81634.1]; HWQ50_09840 [QLD80176.1]; HWQ50_23130 [QLD82806.1]; HWQ50_11730 [QLD80550.1]; HWQ50_28685 [QLD83889.1]; HWQ50_25290 [QLD83231.1]; HWQ50_29625 [QLD84075.1]; HWQ50_23765 [QLD82933.1]; HWQ50_21745 (fragment) [QLD82529.1]; HWQ50_09780 [QLD80164.1]
GT2+GT2 (1): HWQ50_23340 [QLD82848.1]
GT4 (18): HWQ50_02030 [QLD78626.1]; HWQ50_01990 [QLD78618.1]; HWQ50_02000 [QLD78620.1]; HWQ50_01995 [QLD78619.1]; HWQ50_02035 [QLD78627.1]; HWQ50_21770 [QLD82534.1]; HWQ50_17220 [QLD81629.1]; HWQ50_25655 [QLD83299.1]; HWQ50_11755 [QLD80555.1]; HWQ50_21740 (fragment) [QLD82528.1]; HWQ50_17230 [QLD81631.1]; HWQ50_29675 [QLD84085.1]; HWQ50_21750 [QLD82530.1]; HWQ50_17215 [QLD81628.1]; HWQ50_12220 [QLD80640.1]; HWQ50_11425 [QLD80489.1]; HWQ50_24615 [QLD83097.1]; HWQ50_29645 [QLD84079.1]
GT5 (1): HWQ50_17720 [QLD81729.1]
GT9 (2): HWQ50_29685 [QLD84087.1]; HWQ50_29680 [QLD84086.1]
GT19 (1): HWQ50_09310 [QLD80070.1]
GT28 (1): HWQ50_26175 [QLD83403.1]
GT30 (1): HWQ50_29565 [QLD84063.1]
GT35 (1): HWQ50_17835 [QLD81752.1]
GT51 (3): HWQ50_04530 [QLD79125.1]; HWQ50_28005 [QLD83756.1]; HWQ50_29850 [QLD84120.1]
GT83 (1): HWQ50_09765 [QLD80161.1]
GT104 (1): HWQ50_13275 [QLD80849.1]
GT119 (2): HWQ50_26180 [QLD83404.1]; HWQ50_07470 [QLD79703.1]
GT121 (1): HWQ50_29620 [QLD84074.1]
PL5 (1): HWQ50_09810 [QLD80170.1]
PL7 (2): HWQ50_22955 [QLD82771.1]; HWQ50_19720 [QLD82124.1]
CE4 (1): HWQ50_21110 [QLD82402.1]
CE9 (1): HWQ50_08735 [QLD79955.1]
CE11 (1): HWQ50_26145 [QLD83397.1]
AA10+CBM73 (1): HWQ50_24565 [QLD83087.1]
CBM48+GH13 (3): HWQ50_17725 [QLD81730.1]; HWQ50_17780 [QLD81741.1]; HWQ50_17745 [QLD81734.1]
CBM50 (5): HWQ50_02700 [QLD78760.1]; HWQ50_00590 [QLD78343.1]; HWQ50_09410 [QLD80090.1]; HWQ50_29355 [QLD84021.1]; HWQ50_29225 [QLD83997.1]
CBMnc+CBM22 (1): HWQ50_14010 [QLD80993.1]